Organism: Vibrio parahaemolyticus RIMD 2210633 RIMD 2210633 sub RIMD 2210633, genome GCF_000196095.1 (Gammaproteobacteria); 12 of 12 orthologous groups of one pathway present.

- ModA, ABC-type molybdate transport system, periplasmic component (COG0725): VP_RS19635 (WP_005479390.1, 251 aa)
- ModB, ABC-type molybdate transport system, permease component (COG4149): VP_RS19630 (WP_005479314.1, 229 aa)
- ModC, ABC-type molybdate transport system, ATPase component (COG4148): VP_RS19625 (WP_005479305.1, 368 aa)
- MoaA, GTP 3',8-cyclase MoaA (COG2896; EC 4.1.99.22): VP_RS10195 (WP_005482425.1, 329 aa)
- MoaC, Molybdenum cofactor biosynthesis enzyme MoaC (COG0315; EC 4.6.1.17): VP_RS10185 (WP_005461493.1, 159 aa)
- MoaE, Molybdopterin synthase catalytic subunit MoaE (COG0314; EC 2.8.1.12): VP_RS10175 (WP_005490611.1, 151 aa)
- MoaD, Molybdopterin synthase sulfur carrier subunit MoaD (COG1977; EC 2.8.1.12): VP_RS10180 (WP_005461535.1, 85 aa)
- MobA, Molybdopterin-guanine dinucleotide biosynthesis protein A (COG0746; EC 2.7.7.77): VP_RS07260 (WP_005453897.1, 195 aa)
- MobB, Molybdopterin-guanine dinucleotide biosynthesis adapter protein (COG1763): VP_RS07255 (WP_005479452.1, 592 aa)
- ThiF, Molybdopterin biosynthesis adenylyltransferase (COG0476; EC 2.7.7.80): VP_RS14975 (WP_005465065.1, 260 aa), VP_RS20780 (WP_005477078.1, 249 aa)
- MoeA, Molybdopterin Mo-transferase (COG0303; EC 2.10.1.1): VP_RS07255 (WP_005479452.1, 592 aa), VP_RS20775 (WP_005477201.1, 411 aa)
- MoaB, Molybdopterin adenylyltransferase MoaB/MogA (COG0521; EC 2.7.7.75): VP_RS10190 (WP_005482393.1, 170 aa)

Pathway or system: Molybdopterin biosynthesis.
